Organism: Oropetium thomaeum
Source: MapMan bin assignment (PLAZA 5.0)

Xyloglucan (36):
Ot_Chr1_g04307, Ot_Chr1_g04308, Ot_Chr1_g11336, Ot_Chr1_g21738, Ot_Chr1_g22023, Ot_Chr1_gn30768, Ot_Chr1_gn31194, Ot_Chr1_gn31230, Ot_Chr1_gn31231, Ot_Chr1_gn31232, Ot_Chr2_g05679, Ot_Chr2_g05838, Ot_Chr2_g06768, Ot_Chr2_g10956, Ot_Chr2_g17156, Ot_Chr2_g17157, Ot_Chr2_g17158, Ot_Chr2_g17160, Ot_Chr2_gn32050, Ot_Chr2_gn32475, Ot_Chr2_gn32493, Ot_Chr2_gn33103, Ot_Chr3_g07017, Ot_Chr3_g12953, Ot_Chr4_g01056,
Ot_Chr4_g08306, Ot_Chr4_g21313, Ot_Chr4_gn35396, Ot_Chr4_gn35766, Ot_Chr5_g03523, Ot_Chr5_g05173, Ot_Chr6_g01441, Ot_Chr6_g01443, Ot_Chr7_g13325, Ot_Chr7_g22478, Ot_Chr9_g13890

Xylan (52):
Ot_Chr1_g04150, Ot_Chr1_g11293, Ot_Chr1_g11450, Ot_Chr1_g24937, Ot_Chr1_gn30574, Ot_Chr1_gn30575, Ot_Chr2_g10731, Ot_Chr2_g15964, Ot_Chr2_g16206, Ot_Chr2_g25321, Ot_Chr2_g25905, Ot_Chr2_gn32332, Ot_Chr2_gn32424, Ot_Chr2_gn32832, Ot_Chr2_gn32843, Ot_Chr3_g06954, Ot_Chr3_g07049, Ot_Chr3_g07164, Ot_Chr3_g09836, Ot_Chr3_g11621, Ot_Chr3_g12982, Ot_Chr3_g18773, Ot_Chr3_gn33592, Ot_Chr3_gn33714, Ot_Chr3_gn33719,
Ot_Chr3_gn34027, Ot_Chr4_g00302, Ot_Chr4_g00974, Ot_Chr4_g01003, Ot_Chr4_g01065, Ot_Chr4_g01138, Ot_Chr4_g08203, Ot_Chr4_g08221, Ot_Chr4_g19623, Ot_Chr4_g21310, Ot_Chr4_g23744, Ot_Chr4_g23747, Ot_Chr4_gn34885, Ot_Chr5_g03916, Ot_Chr5_g04892, Ot_Chr5_g05041, Ot_Chr5_g14074, Ot_Chr5_g15386, Ot_Chr5_gn35936, Ot_Chr6_g01891, Ot_Chr6_g08745, Ot_Chr6_g23789, Ot_Chr6_g23822, Ot_Chr7_g10114, Ot_Chr7_g10120,
Ot_Chr7_g10358, Ot_Chr7_g13229

Heteromannan (25):
Ot_Chr10_g16907 Ot_Chr10_gn30288 Ot_Chr1_g04187 Ot_Chr1_g04319 Ot_Chr1_g18462 Ot_Chr1_g19196 Ot_Chr1_g20963 Ot_Chr1_gn30969 Ot_Chr2_g06290 Ot_Chr2_g16183 Ot_Chr2_g24276 Ot_Chr2_gn32038 Ot_Chr2_gn32054 Ot_Chr2_gn32504 Ot_Chr2_gn32616 Ot_Chr3_g11695 Ot_Chr3_g12479 Ot_Chr4_g00208 Ot_Chr4_g19689 Ot_Chr5_g03239 Ot_Chr7_gn37922 Ot_Chr9_g02242 Ot_Chr9_g23653 Ot_Chr9_gn39572 Ot_Chr9_gn39725

Mixed-linked glucan (9):
Ot_Chr7_gn38065, Ot_Chr7_gn38061, Ot_Chr7_gn38062, Ot_Chr6_g08608, Ot_Chr7_gn38058, Ot_Chr7_gn38063, Ot_Chr7_gn38060, Ot_Chr7_gn38059, Ot_Chr9_gn39572

Arabinogalactan (16):
Ot_Chr4_g00414, Ot_Chr5_g03190, Ot_Chr10_g24011, Ot_Chr3_g12862, Ot_Chr9_g13753, Ot_Chr3_g12978, Ot_Chr2_g15578, Ot_Chr10_g26036, Ot_Chr4_g24529, Ot_Chr5_g03540, Ot_Chr1_g02512, Ot_Chr6_g12051, Ot_Chr1_gn31356, Ot_Chr2_g05711, Ot_Chr3_g12965, Ot_Chr5_g05036

MapMan bin: Cell wall organisation > hemicellulose
Identifier: 21.2
Parent bin: Cell wall organisation
Child terms with annotated genes: Cell wall organisation > hemicellulose > xyloglucan (36); Cell wall organisation > hemicellulose > xylan (52); Cell wall organisation > hemicellulose > heteromannan (25); Cell wall organisation > hemicellulose > mixed-linked glucan (9); Cell wall organisation > hemicellulose > arabinogalactan (16)
